Glycine and Serine Metabolism in Corynebacterium riegelii PUDD 83A45
Subsystem of EMBL GEMs Corynebacterium riegelii PUDD 83A45, a genome-scale metabolic model of Corynebacterium riegelii PUDD 83A45. It holds 9 reactions and 9 genes.
The model file names no subsystems; reactions are grouped by the subsystem or pathway that their identifiers have in BiGG, VMH, KEGG or MetaCyc, so a group may be only a fragment of its pathway.

- NADP+ + D-Serine ⇌ 2-Aminomalonate semialdehyde + H+ + NADPH in the cytosol. D-serine dehydrogenase, encoded by cmrA [WP_052203238_1].
- NADP+ + L-Serine ⇌ 2-Aminomalonate semialdehyde + H+ + NADPH in the cytosol. L-serine dehydrogenase (EC 1.1.1.276), encoded by cmrA [WP_052203238_1].
- ATP + (R)-Glycerate → D-Glycerate 2-phosphate + ADP + H+ in the cytosol. Glycerate kinase (EC 2.7.1.31), encoded by AK829_RS01905 [WP_052203762_1].
- 3-Phospho-D-glycerate + NAD+ → 3-Phosphohydroxypyruvate + H+ + NADH in the cytosol. Phosphoglycerate dehydrogenase (EC 1.1.1.95), encoded by WP_052204570.1.
- 3-Phosphohydroxypyruvate + L-Glutamate → 2-Oxoglutarate + O-Phospho-L-serine in the cytosol. Phosphoserine transaminase (EC 2.6.1.52), encoded by serC [WP_052205082_1].
- H2O + O-Phospho-L-serine → Phosphate + L-Serine in the cytosol. Phosphoserine phosphatase (L-serine) (EC 3.1.3.3), encoded by serB [WP_052203207_1] or AK829_RS03290 [WP_052204234_1] or AK829_RS08700 [WP_052205495_1].
- L-Serine + 5,6,7,8-Tetrahydrofolate ⇌ Glycine + H2O + 5,10-Methylenetetrahydrofolate in the cytosol. Glycine hydroxymethyltransferase, reversible (EC 2.1.2.1), encoded by glyA [WP_052204935_1].
- L-Serine → Ammonium + Pyruvate in the cytosol. L-serine deaminase (EC 4.3.1.19), encoded by AK829_RS02875 [WP_052204076_1].
- D-Serine → Ammonium + Pyruvate in the cytosol. D-serine deaminase (EC 4.3.1.18), encoded by AK829_RS02875 [WP_052204076_1].

Genes: cmrA, glyA, AK829_RS01905, WP_052204570.1, serC, serB, AK829_RS03290, AK829_RS08700, AK829_RS02875